Pathway: Virion - Flavivirus and Alphavirus - Takifugu flavidus (sansaifugu)
KEGG pathway tfs03264
Organism: Takifugu flavidus (sansaifugu) (Eukaryotes > Animals > Fishes > other Teleostei)
The steps and any description are KEGG's general ones. This genome's genes are matched to them by orthology.
Class: Genetic Information Processing > Information processing in viruses

[Genes]
  tyro3 (130512980): tyrosine-protein kinase receptor TYRO3 [K05116; EC 2.7.10.1]
  phb1 (130515369): prohibitin [K17080]
  130523708: matrix remodeling-associated protein 8 [K24402]
  mxra8b (130529762): matrix remodeling-associated protein 8 [K24402]
